Organism: Rattus norvegicus (translated from human by orthology)

Regulation collected from pathway and interaction resources:
- A0A0G2JSI8 regulates transcription of [this gene product] [HTRIdb; PMID 20610535]
- Creb1 (Cyclic AMP-responsive element-binding protein 1) induces transcription of [this gene product] [ExTRI, NTNU.Curated; PMID 20053791]
- Binding partners, no direction known: Mllt1 [HINT, IntAct, SPIKE; PMID 20153263, 20203130]; Mllt10 [BioGRID, HINT, HPRD, IntAct; PMID 15851025, 31527241, 20203130, 21103407, 26496610, 33993518]; Mllt3 [BioGRID, DIP, HINT, IntAct, Lit-BM-17, SPIKE; PMID 17332896, 23260655, 16636056, 20153263, 20203130, 25921540, 26496610, 20431927, 20854876, 21873227, 21896721, 25417107]; Mllt6 [HINT, Lit-BM-17; PMID 19864429, 20203130, 26496610, 33961781]

Target: Dot1l
Identifier: A0A8I5ZRT2